One subsystem of ecModel_batch_improved (Yeast-Species-GEMs, ec_Komagataella_pastoris_GEM), a genome-scale metabolic model of Komagataella phaffii GS115: 923 reactions and 246 genes (part 2 of 6).

reaction | equation | compartment | EC | gene rule | PMID
valine transaminase | 2-oxoglutarate + L-valine → 3-methyl-2-oxobutanoate + L-glutamate | cytoplasm | 2.6.1.42 | PAS_chr4_0249 | -
3-methyl-2-oxobutanoate decarboxylase | 3-methyl-2-oxobutanoate + H+ → CO2 + isobutyraldehyde | cytoplasm | 4.1.1.-, 4.1.1.1, 4.1.1.43, 4.1.1.74 | PAS_chr3_0188 | -
aldehyde dehydrogenase (isobutyl alcohol, NADP) | H+ + isobutyraldehyde + NADPH → isobutanol + NADP(+) | cytoplasm | 1.1.1.2 | PAS_chr4_0576 or PAS_chr1-1_0357 or PAS_c157_0001 | -
prephenate dehydrogenase (NADP) (No1) | NADP(+) + prephenate + 1.0562e-05 prot_C4R265 → 3-(4-hydroxyphenyl)pyruvate + CO2 + NADPH | cytoplasm | - | PAS_chr2-2_0317 | -
tyrosine transaminase | 3-(4-hydroxyphenyl)pyruvate + L-glutamate → 2-oxoglutarate + L-tyrosine | cytoplasm | 2.6.1.39, 2.6.1.57 | PAS_chr1-4_0608 | -
2-aminoadipate transaminase (reversible) | 2-oxoglutarate + L-2-aminoadipate → 2-oxoadipic acid + L-glutamate | cytoplasm | 2.6.1.39, 2.6.1.57, 2.6.1.7 | PAS_chr1-4_0579 or PAS_chr1-4_0608 or PAS_chr3_1132 | -
isoleucine transaminase (reversible) | (S)-3-methyl-2-oxopentanoate + L-glutamate → 2-oxoglutarate + L-isoleucine | cytoplasm | 2.6.1.42 | PAS_chr4_0249 | -
tyrosine transaminase (reversible) | 2-oxoglutarate + L-tyrosine → 3-(4-hydroxyphenyl)pyruvate + L-glutamate | cytoplasm | 2.6.1.39, 2.6.1.57 | PAS_chr1-4_0608 | -
tyrosine transaminase | 3-(4-hydroxyphenyl)pyruvate + L-alanine → L-tyrosine + pyruvate | cytoplasm | 2.6.1.57, 2.6.1.7 | PAS_chr4_0147 | -
tyrosine transaminase (reversible) | L-tyrosine + pyruvate → 3-(4-hydroxyphenyl)pyruvate + L-alanine | cytoplasm | 2.6.1.57, 2.6.1.7 | PAS_chr4_0147 | -
phenylalanine transaminase (reversible) | keto-phenylpyruvate + L-alanine → L-phenylalanine + pyruvate | cytoplasm | 2.6.1.57, 2.6.1.7 | PAS_chr4_0147 | -
pyruvate decarboxylase | H+ + pyruvate → acetaldehyde + CO2 | cytoplasm | 4.1.1.-, 4.1.1.1, 4.1.1.43, 4.1.1.74 | PAS_chr3_0188 | -
acetaldehyde condensation | 2 acetaldehyde → (R)-acetoin | cytoplasm | 4.1.1.-, 4.1.1.1, 4.1.1.43, 4.1.1.74 | PAS_chr3_0188 | -
pyruvate decarboxylase (acetoin-forming) | acetaldehyde + H+ + pyruvate → (R)-acetoin + CO2 | cytoplasm | 4.1.1.-, 4.1.1.1, 4.1.1.43, 4.1.1.74 | PAS_chr3_0188 | -
alcohol dehydrogenase, (acetaldehyde to ethanol) | acetaldehyde + H+ + NADH → ethanol + NAD | cytoplasm | 1.1.1.1 | PAS_chr2-1_0472 | -
alcohol dehydrogenase (ethanol to acetaldehyde) | ethanol + NAD → acetaldehyde + H+ + NADH | cytoplasm | 1.1.1.1 | PAS_chr2-1_0472 | -
acetaldehyde dehydrogenase | acetaldehyde + H2O + NAD → acetate + H+ + NADH | cytoplasm | 1.2.1.3 | PAS_chr3_0987 or PAS_chr2-1_0453 or PAS_chr4_0043 or PAS_chr2-1_0853 or PAS_chr1-4_0064 | -
alanine glyoxylate aminotransferase (No1) | glyoxylate + L-alanine + 2.1204e-06 prot_C4R7U0 → L-glycine + pyruvate | cytoplasm | - | PAS_chr4_0416 | -
phosphoribosylglycinamidine synthetase (No1) | 5-phosphoribosylamine + ATP + L-glycine + 3.9683e-05 prot_C4R5I6 → 5-phospho-ribosyl-glycineamide + ADP + H+ + phosphate | cytoplasm | - | PAS_chr3_0770 | -
valine transaminase (reversible) | 3-methyl-2-oxobutanoate + L-glutamate → 2-oxoglutarate + L-valine | cytoplasm | 2.6.1.42 | PAS_chr4_0249 | -
aspartate transaminase (arm) | 2-oxoglutarate + L-aspartate → pmet_r_0216 | cytoplasm | - | PAS_chr4_0974 or PAS_chr1-1_0200 | -
aspartate transaminase (No1) | pmet_r_0216 + 5.2411e-07 prot_C4R862 → L-glutamate + oxaloacetate | cytoplasm | - | PAS_chr4_0974 | -
glutamate decarboxylase (No1) | H+ + L-glutamate + 4.6874e-06 prot_C4R641 → CO2 + gamma-aminobutyrate | cytoplasm | - | PAS_chr3_0965 | -
glutamyl-tRNA synthetase (No1) | ATP + L-glutamate + tRNA(Glu) + 0.00012626 prot_C4QYY3 → AMP + diphosphate + Glu-tRNA(Glu) | cytoplasm | - | PAS_chr1-4_0598 | -
aspartate transaminase (reversible) (arm) | L-glutamate + oxaloacetate → pmet_r_0216_REV | cytoplasm | - | PAS_chr4_0974 or PAS_chr1-1_0200 | -
aspartate transaminase (reversible) (No1) | 4.1459e-07 prot_C4R862 + pmet_r_0216_REV → 2-oxoglutarate + L-aspartate | cytoplasm | - | PAS_chr4_0974 | -
L-erythro-4-hydroxyglutamate:2-oxoglutarate aminotransferase (No1) | 2-oxoglutarate + erythro-4-hydroxy-L-glutamic acid + 8.6266e-07 prot_C4R862 → 4-hydroxy-2-oxoglutarate + L-glutamate | cytoplasm | - | PAS_chr4_0974 | -
ornithine transaminase (No1) | 2-oxoglutarate + ornithine + 0.0083417 prot_C4R4H3 → L-glutamate + L-glutamic 5-semialdehyde | cytoplasm | - | PAS_chr3_0410 | -
argininosuccinate synthase (No1) | ATP + L-aspartate + L-citrulline + 1.6101e-05 prot_C4R3W1 → (N(omega)-L-arginino)succinic acid + AMP + diphosphate + H+ | cytoplasm | - | PAS_chr3_0216 | -
argininosuccinate lyase (No1) | (N(omega)-L-arginino)succinic acid + 2.7503e-05 prot_C4QWZ4 → fumarate + L-arginine | cytoplasm | - | PAS_chr1-1_0390 | -
fumarase, cytoplasmic (No1) | fumarate + H2O + 2.4155e-07 prot_C4R559 → (S)-malate | cytoplasm | - | PAS_chr3_0647 | -
fumarase, cytoplasmic (reversible) (No1) | (S)-malate + 6.0386e-07 prot_C4R559 → fumarate + H2O | cytoplasm | - | PAS_chr3_0647 | -
adenylosuccinate lyase (reversible) (No1) | AMP + fumarate + 9.5785e-05 prot_C4R253 → adenylo-succinate | cytoplasm | - | PAS_chr2-2_0329 | -
adenylosuccinate lyase (No1) | adenylo-succinate + 3.7037e-05 prot_C4R253 → AMP + fumarate | cytoplasm | - | PAS_chr2-2_0329 | -
argininosuccinate lyase (reversible) (No1) | fumarate + L-arginine + 2.7503e-05 prot_C4QWZ4 → (N(omega)-L-arginino)succinic acid | cytoplasm | - | PAS_chr1-1_0390 | -
argininosuccinate synthase (reversible) (No1) | (N(omega)-L-arginino)succinic acid + AMP + diphosphate + H+ + 1.6101e-05 prot_C4R3W1 → ATP + L-aspartate + L-citrulline | cytoplasm | - | PAS_chr3_0216 | -
asparagine synthase (glutamine-hydrolysing) (No1) | ATP + H2O + L-aspartate + L-glutamine + 4.5687e-05 prot_C4R588 → AMP + diphosphate + H+ + L-asparagine + L-glutamate | cytoplasm | - | PAS_chr3_0675 | -
L-asparaginase (arm) | H2O + L-asparagine → pmet_r_0679 | cytoplasm | - | PAS_chr3_0591 or PAS_chr2-2_0481 | -
L-asparaginase (No1) | pmet_r_0679 + 4.8554e-08 prot_C4R503 → ammonium + L-aspartate | cytoplasm | - | PAS_chr3_0591 | -
aspartate kinase (No1) | ATP + L-aspartate + 1.1338e-06 prot_C4R700 → 4-phospho-L-aspartate + ADP | cytoplasm | - | PAS_chr4_0150 | -
aspartate-semialdehyde dehydrogenase (No1) | 4-phospho-L-aspartate + H+ + NADPH + 8.4175e-07 prot_C4R4N4 → L-aspartate 4-semialdehyde + NADP(+) + phosphate | cytoplasm | - | PAS_chr3_0471 | -
homoserine dehydrogenase (NADH) (No1) | H+ + L-aspartate 4-semialdehyde + NADH + 1.2302e-05 prot_C4QXA7 → L-homoserine + NAD | cytoplasm | - | PAS_chr1-4_0049 | -
homoserine kinase (No1) | ATP + L-homoserine + 6.8083e-06 prot_C4R5X1 → ADP + H+ + O-phospho-L-homoserine | cytoplasm | - | PAS_chr3_0899 | -
threonine synthase | H2O + O-phospho-L-homoserine → L-threonine + phosphate | cytoplasm | 4.2.3.1 | PAS_chr2-1_0821 | -
threonine aldolase | L-threonine → acetaldehyde + L-glycine | cytoplasm | 4.1.2.48 | PAS_chr4_0112 | -
homoserine dehydrogenase (NADP) (No1) | H+ + L-aspartate 4-semialdehyde + NADPH + 1.2302e-05 prot_C4QXA7 → L-homoserine + NADP(+) | cytoplasm | - | PAS_chr1-4_0049 | -
L-asparaginase (No2) | pmet_r_0679 + 4.8554e-08 prot_C4R2E2 → ammonium + L-aspartate | cytoplasm | - | PAS_chr2-2_0481 | -
arginase (arm) | H2O + L-arginine → pmet_r_0206 | cytoplasm | - | PAS_chr4_0684 or PAS_chr2-2_0288 | -
arginase (No1) | pmet_r_0206 + 2.4539e-07 prot_C4R8L9 → ornithine + urea | cytoplasm | - | PAS_chr4_0684 | -
ornithine carbamoyltransferase | carbamoyl phosphate + ornithine → H+ + L-citrulline + phosphate | cytoplasm | 2.1.3.3 | PAS_chr3_0623 | -
ornithine decarboxylase | H+ + ornithine → CO2 + putrescine | cytoplasm | 4.1.1.17 | PAS_chr3_0417 | -
arginase (No2) | pmet_r_0206 + 2.4539e-07 prot_C4R298 → ornithine + urea | cytoplasm | - | PAS_chr2-2_0288 | -
aspartate transaminase (reversible) (No2) | 4.1459e-07 prot_C4QWE4 + pmet_r_0216_REV → 2-oxoglutarate + L-aspartate | cytoplasm | - | PAS_chr1-1_0200 | -
phosphoenolpyruvate carboxykinase (No1) | ATP + oxaloacetate + 7.3099e-06 prot_C4QZB8 → ADP + CO2 + phosphoenolpyruvate | cytoplasm | - | PAS_FragB_0061 | -
3-phosphoshikimate 1-carboxyvinyltransferase (No1) | 3-phosphoshikimic acid + phosphoenolpyruvate + 2.7778e-06 prot_C4R4R8 → 5-O-(1-carboxyvinyl)-3-phosphoshikimic acid + phosphate | cytoplasm | - | PAS_chr3_0506 | -
chorismate synthase (No1) | 5-O-(1-carboxyvinyl)-3-phosphoshikimic acid + 0.00031928 prot_C4R1A7 → chorismate + phosphate | cytoplasm | - | PAS_chr2-1_0637 | -
anthranilate synthase (No1) | chorismate + L-glutamine + 7.2527e-07 prot_C4QZU0 + 7.2527e-07 prot_C4R637 → anthranilate + H+ + L-glutamate + pyruvate | cytoplasm | - | PAS_chr2-1_0158 and PAS_chr3_0962 | -
chorismate mutase (No1) | chorismate + 7.5896e-10 prot_C4R6Q3 → prephenate | cytoplasm | - | PAS_chr4_0050 | -
prephenate dehydratase (No1) | H+ + prephenate + 1.4378e-07 prot_C4R7W3 → CO2 + H2O + keto-phenylpyruvate | cytoplasm | - | PAS_chr4_0437 | -
pyruvate kinase (No1) | ADP + H+ + phosphoenolpyruvate + 8.6697e-08 prot_C4R1P9 → ATP + pyruvate | cytoplasm | - | PAS_chr2-1_0769 | -
enolase (reversible) (No1) | H2O + phosphoenolpyruvate + 8.1531e-06 prot_C4R3H8 → 2-phospho-D-glyceric acid | cytoplasm | - | PAS_chr3_0082 | -
phosphoglycerate mutase (reversible) (arm) | 2-phospho-D-glyceric acid → pmet_r_0893_REV | cytoplasm | - | PAS_chr1-1_0427 or PAS_chr3_0826 | -
phosphoglycerate mutase (reversible) (No1) | 8.6806e-08 prot_C4QX32 + pmet_r_0893_REV → 3-phosphonato-D-glycerate(3-) | cytoplasm | - | PAS_chr1-1_0427 | -
phosphoglycerate kinase (reversible) (No1) | 3-phosphonato-D-glycerate(3-) + ATP + 3.0325e-07 prot_C4QY07 → 1,3-bisphospho-D-glycerate + ADP | cytoplasm | - | PAS_chr1-4_0292 | -
glyceraldehyde-3-phosphate dehydrogenase (reversible) (No1) | 1,3-bisphospho-D-glycerate + H+ + NADH + 3.7742e-06 prot_C4R0P1 → glyceraldehyde 3-phosphate + NAD + phosphate | cytoplasm | - | PAS_chr2-1_0437 | -
transaldolase (No1) | glyceraldehyde 3-phosphate + sedoheptulose 7-phosphate + 2.1368e-05 prot_C4R245 → D-erythrose 4-phosphate + D-fructose 6-phosphate | cytoplasm | - | PAS_chr2-2_0337 | -
transketolase 2 (arm) | D-erythrose 4-phosphate + D-xylulose 5-phosphate → pmet_r_1050 | cytoplasm | - | PAS_chr3_0834 or PAS_chr3_0834 or PAS_chr1-4_0150 | -
transketolase 2 (No1) | 2.2806e-06 prot_C4R5Q0 + pmet_r_1050 → D-fructose 6-phosphate + glyceraldehyde 3-phosphate | cytoplasm | - | PAS_chr3_0834 | -
phosphofructokinase (arm) | ATP + D-fructose 6-phosphate → pmet_r_0886 | cytoplasm | - | PAS_chr2-1_0402 or PAS_chr1-4_0047 | -
phosphofructokinase (No1) | pmet_r_0886 + 7.7809e-07 prot_Q92448 → ADP + D-fructose 1,6-bisphosphate + H+ | cytoplasm | - | PAS_chr2-1_0402 | -
fructose-bisphosphatase (No1) | D-fructose 1,6-bisphosphate + H2O + 4.7322e-06 prot_C4R5T8 → D-fructose 6-phosphate + phosphate | cytoplasm | - | PAS_chr3_0868 | -
glucose-6-phosphate isomerase (reversible) (No1) | D-fructose 6-phosphate + 4.2735e-07 prot_C4R4L7 → D-glucose 6-phosphate | cytoplasm | - | PAS_chr3_0456 | -
phosphoglucomutase | D-glucose 6-phosphate → D-glucose 1-phosphate | cytoplasm | 5.4.2.2 | PAS_chr1-4_0264 | -
phosphoglucomutase (reversible) | D-glucose 1-phosphate → D-glucose 6-phosphate | cytoplasm | 5.4.2.2 | PAS_chr1-4_0264 | -
glucose-6-phosphate isomerase (No1) | D-glucose 6-phosphate + 1.0046e-07 prot_C4R4L7 → D-fructose 6-phosphate | cytoplasm | - | PAS_chr3_0456 | -
mannose-6-phosphate isomerase (reversible) (No1) | D-fructose 6-phosphate + 1.9701e-06 prot_C4R6J6 → D-mannose 6-phosphate | cytoplasm | - | PAS_chr3_1115 | -
mannose-6-phosphate isomerase (No1) | D-mannose 6-phosphate + 1.1795e-08 prot_C4R6J6 → D-fructose 6-phosphate | cytoplasm | - | PAS_chr3_1115 | -
transaldolase (reversible) (No1) | D-erythrose 4-phosphate + D-fructose 6-phosphate + 1.213e-05 prot_C4R245 → glyceraldehyde 3-phosphate + sedoheptulose 7-phosphate | cytoplasm | - | PAS_chr2-2_0337 | -
fructose-bisphosphate aldolase (reversible) (arm) | dihydroxyacetone phosphate + glyceraldehyde 3-phosphate → pmet_r_0450_REV | cytoplasm | - | PAS_chr1-1_0072 or PAS_chr1-1_0319 | -
fructose-bisphosphate aldolase (reversible) (No1) | 0.13889 prot_C4QW09 + pmet_r_0450_REV → D-fructose 1,6-bisphosphate | cytoplasm | - | PAS_chr1-1_0072 | -
fructose-bisphosphate aldolase (arm) | D-fructose 1,6-bisphosphate → pmet_r_0450 | cytoplasm | - | PAS_chr1-1_0072 or PAS_chr1-1_0319 | -
fructose-bisphosphate aldolase (No1) | 4.3066e-06 prot_C4QW09 + pmet_r_0450 → dihydroxyacetone phosphate + glyceraldehyde 3-phosphate | cytoplasm | - | PAS_chr1-1_0072 | -
triose-phosphate isomerase (No1) | dihydroxyacetone phosphate + 3.4722e-07 prot_C4R626 → glyceraldehyde 3-phosphate | cytoplasm | - | PAS_chr3_0951 | -
transketolase 1 (reversible) (arm) | glyceraldehyde 3-phosphate + sedoheptulose 7-phosphate → pmet_r_1049_REV | cytoplasm | - | PAS_chr3_0834 or PAS_chr3_0834 or PAS_chr1-4_0150 | -
transketolase 1 (reversible) (No1) | 2.2806e-06 prot_C4R5Q0 + pmet_r_1049_REV → D-xylulose 5-phosphate + ribose-5-phosphate | cytoplasm | - | PAS_chr3_0834 | -
transketolase 1 (arm) | D-xylulose 5-phosphate + ribose-5-phosphate → pmet_r_1049 | cytoplasm | - | PAS_chr3_0834 or PAS_chr3_0834 or PAS_chr1-4_0150 | -
transketolase 1 (No1) | pmet_r_1049 + 2.2806e-06 prot_C4R5Q0 → glyceraldehyde 3-phosphate + sedoheptulose 7-phosphate | cytoplasm | - | PAS_chr3_0834 | -
transketolase 2 (reversible) (arm) | D-fructose 6-phosphate + glyceraldehyde 3-phosphate → pmet_r_1050_REV | cytoplasm | - | PAS_chr3_0834 or PAS_chr3_0834 or PAS_chr1-4_0150 | -
transketolase 2 (reversible) (No1) | 2.2806e-06 prot_C4R5Q0 + pmet_r_1050_REV → D-erythrose 4-phosphate + D-xylulose 5-phosphate | cytoplasm | - | PAS_chr3_0834 | -
sedoheptulose 1,7-bisphosphate D-glyceraldehyde-3-phosphate-lyase (reversible) (arm) | D-erythrose 4-phosphate + dihydroxyacetone phosphate → pmet_r_0990_REV | cytoplasm | - | PAS_chr1-1_0072 or PAS_chr1-1_0319 | -
sedoheptulose 1,7-bisphosphate D-glyceraldehyde-3-phosphate-lyase (reversible) (No1) | 0.13889 prot_C4QW09 + pmet_r_0990_REV → sedoheptulose 1,7-bisphosphate | cytoplasm | - | PAS_chr1-1_0072 | -
sedoheptulose bisphosphatase | sedoheptulose 1,7-bisphosphate → phosphate + sedoheptulose 7-phosphate | cytoplasm | 3.1.3.37 | PAS_chr2-2_0177 | -
phosphofructokinase (s7p) (arm) | ATP + sedoheptulose 7-phosphate → pmet_r_0887 | cytoplasm | - | PAS_chr2-1_0402 or PAS_chr1-4_0047 | -
phosphofructokinase (s7p) (No1) | 7.7809e-07 prot_Q92448 + pmet_r_0887 → ADP + H+ + sedoheptulose 1,7-bisphosphate | cytoplasm | - | PAS_chr2-1_0402 | -
sedoheptulose 1,7-bisphosphate D-glyceraldehyde-3-phosphate-lyase (arm) | sedoheptulose 1,7-bisphosphate → pmet_r_0990 | cytoplasm | - | PAS_chr1-1_0072 or PAS_chr1-1_0319 | -
sedoheptulose 1,7-bisphosphate D-glyceraldehyde-3-phosphate-lyase (No1) | 0.092593 prot_C4QW09 + pmet_r_0990 → D-erythrose 4-phosphate + dihydroxyacetone phosphate | cytoplasm | - | PAS_chr1-1_0072 | -
D-fructose 1-phosphate D-glyceraldehyde-3-phosphate-lyase (reversible) (arm) | D-glyceraldehyde + dihydroxyacetone phosphate → pmet_r_0322_REV | cytoplasm | - | PAS_chr1-1_0072 or PAS_chr1-1_0319 | -
D-fructose 1-phosphate D-glyceraldehyde-3-phosphate-lyase (reversible) (No1) | 0.13889 prot_C4QW09 + pmet_r_0322_REV → D-fructose 1-phosphate | cytoplasm | - | PAS_chr1-1_0072 | -
D-fructose 1-phosphate D-glyceraldehyde-3-phosphate-lyase (arm) | D-fructose 1-phosphate → pmet_r_0322 | cytoplasm | - | PAS_chr1-1_0072 or PAS_chr1-1_0319 | -
D-fructose 1-phosphate D-glyceraldehyde-3-phosphate-lyase (No1) | pmet_r_0322 + 4.5687e-05 prot_C4QW09 → D-glyceraldehyde + dihydroxyacetone phosphate | cytoplasm | - | PAS_chr1-1_0072 | -
D-fructose 1-phosphate D-glyceraldehyde-3-phosphate-lyase (No2) | pmet_r_0322 + 4.5687e-05 prot_C4QWS2 → D-glyceraldehyde + dihydroxyacetone phosphate | cytoplasm | - | PAS_chr1-1_0319 | -
D-fructose 1-phosphate D-glyceraldehyde-3-phosphate-lyase (reversible) (No2) | 0.13889 prot_C4QWS2 + pmet_r_0322_REV → D-fructose 1-phosphate | cytoplasm | - | PAS_chr1-1_0319 | -
sedoheptulose 1,7-bisphosphate D-glyceraldehyde-3-phosphate-lyase (No2) | 0.092593 prot_C4QWS2 + pmet_r_0990 → D-erythrose 4-phosphate + dihydroxyacetone phosphate | cytoplasm | - | PAS_chr1-1_0319 | -
phosphofructokinase (s7p) (No2) | 7.7809e-07 prot_C4QXA5 + pmet_r_0887 → ADP + H+ + sedoheptulose 1,7-bisphosphate | cytoplasm | - | PAS_chr1-4_0047 | -
sedoheptulose 1,7-bisphosphate D-glyceraldehyde-3-phosphate-lyase (reversible) (No2) | 0.13889 prot_C4QWS2 + pmet_r_0990_REV → sedoheptulose 1,7-bisphosphate | cytoplasm | - | PAS_chr1-1_0319 | -
transketolase 2 (reversible) (No2) | 2.2806e-06 prot_C4QXK7 + pmet_r_1050_REV → D-erythrose 4-phosphate + D-xylulose 5-phosphate | cytoplasm | - | PAS_chr3_0834 | -
triose-phosphate isomerase (reversible) (No1) | glyceraldehyde 3-phosphate + 1.7944e-10 prot_C4R626 → dihydroxyacetone phosphate | cytoplasm | - | PAS_chr3_0951 | -
transketolase 1 (No2) | pmet_r_1049 + 2.2806e-06 prot_C4QXK7 → glyceraldehyde 3-phosphate + sedoheptulose 7-phosphate | cytoplasm | - | PAS_chr3_0834 | -
ribose-5-phosphate isomerase (reversible) (No1) | ribose-5-phosphate + 5.3419e-09 prot_C4R764 → D-ribulose 5-phosphate | cytoplasm | - | PAS_chr4_0213 | -
transketolase 1 (reversible) (No2) | 2.2806e-06 prot_C4QXK7 + pmet_r_1049_REV → D-xylulose 5-phosphate + ribose-5-phosphate | cytoplasm | - | PAS_chr3_0834 | -
fructose-bisphosphate aldolase (No2) | 4.3066e-06 prot_C4QWS2 + pmet_r_0450 → dihydroxyacetone phosphate + glyceraldehyde 3-phosphate | cytoplasm | - | PAS_chr1-1_0319 | -
fructose-bisphosphate aldolase (reversible) (No2) | 0.13889 prot_C4QWS2 + pmet_r_0450_REV → D-fructose 1,6-bisphosphate | cytoplasm | - | PAS_chr1-1_0319 | -
phosphomannomutase (reversible) (No1) | D-mannose 6-phosphate + 2.0591e-06 prot_C4R306 → D-mannose 1-phosphate | cytoplasm | - | PAS_chr2-2_0053 | -
mannose-1-phosphate guanylyltransferase | D-mannose 1-phosphate + GTP + H+ → diphosphate + GDP-alpha-D-mannose | cytoplasm | 2.7.7.13 | PAS_chr3_0870 | -
phosphomannomutase (No1) | D-mannose 1-phosphate + 6.3131e-05 prot_C4R306 → D-mannose 6-phosphate | cytoplasm | - | PAS_chr2-2_0053 | -
phosphofructokinase (No2) | pmet_r_0886 + 7.7809e-07 prot_C4QXA5 → ADP + D-fructose 1,6-bisphosphate + H+ | cytoplasm | - | PAS_chr1-4_0047 | -
transketolase 2 (No2) | 2.2806e-06 prot_C4QXK7 + pmet_r_1050 → D-fructose 6-phosphate + glyceraldehyde 3-phosphate | cytoplasm | - | PAS_chr3_0834 | -
phosphoglycerate mutase (reversible) (No2) | 8.6806e-08 prot_C4R5P4 + pmet_r_0893_REV → 3-phosphonato-D-glycerate(3-) | cytoplasm | - | PAS_chr3_0826 | -
aspartate transaminase (No2) | pmet_r_0216 + 5.2411e-07 prot_C4QWE4 → L-glutamate + oxaloacetate | cytoplasm | - | PAS_chr1-1_0200 | -
aldehyde dehydrogenase (isobutyl alcohol, NAD) (arm) | H+ + isobutyraldehyde + NADH → pmet_r_0182 | cytoplasm | - | PAS_chr2-1_0472 or PAS_chr3_1028 | -
aldehyde dehydrogenase (isobutyl alcohol, NAD) (No1) | 8.0515e-06 prot_C4R0S8 + pmet_r_0182 → isobutanol + NAD | cytoplasm | - | PAS_chr2-1_0472 | -
aldehyde dehydrogenase (isobutyl alcohol, NAD) (No2) | 8.0515e-06 prot_C4R6A5 + pmet_r_0182 → isobutanol + NAD | cytoplasm | - | PAS_chr3_1028 | -
isocitrate dehydrogenase (NADP) (No2) | pmet_r_0659 + 1.0893e-06 prot_C4R142 → 2-oxoglutarate + CO2 + NADPH | cytoplasm | - | PAS_chr2-1_0580 | -
aldehyde dehydrogenase (2-methylbutanol, NAD) (arm) | 2-methylbutanal + H+ + NADH → pmet_r_0166 | cytoplasm | - | PAS_chr2-1_0472 or PAS_chr3_1028 | -
aldehyde dehydrogenase (2-methylbutanol, NAD) (No1) | pmet_r_0166 + 8.0515e-06 prot_C4R0S8 → 2-methylbutanol + NAD | cytoplasm | - | PAS_chr2-1_0472 | -
aldehyde dehydrogenase (2-methylbutanol, NAD) (No2) | pmet_r_0166 + 8.0515e-06 prot_C4R6A5 → 2-methylbutanol + NAD | cytoplasm | - | PAS_chr3_1028 | -
L-aminoadipate-semialdehyde dehydrogenase (NADPH) (No1) | ATP + H+ + L-2-aminoadipate + NADPH + 4.2088e-06 prot_C4QXL0 + 4.2088e-06 prot_C4R8Y7 → AMP + diphosphate + L-allysine + NADP(+) | cytoplasm | - | PAS_chr1-4_0153 and PAS_chr4_0793 | -
histidinol-phosphatase (No1) | H2O + L-histidinol phosphate + 1.298e-07 prot_C4QX01 → L-histidinol + phosphate | cytoplasm | - | PAS_chr1-1_0397 | -
histidinol dehydrogenase (No1) | H2O + L-histidinol + 2 NAD + 7.9365e-06 prot_C4QXL7 → 3 H+ + L-histidine + 2 NADH | cytoplasm | - | PAS_chr1-4_0160 | -
phosphoribosylpyrophosphate amidotransferase (No1) | H2O + L-glutamine + PRPP + 1.3355e-07 prot_C4QX34 → 5-phosphoribosylamine + diphosphate + L-glutamate | cytoplasm | - | PAS_chr1-1_0430 | -
phosphoribosylpyrophosphate synthetase (No2) | pmet_r_0916 + 0.00042088 prot_C4QVT6 + 0.00042088 prot_C4R3F6 → AMP + H+ + PRPP | cytoplasm | - | PAS_chr1-1_0006 and PAS_chr3_0062 | -
phosphoribosylpyrophosphate synthetase (No3) | pmet_r_0916 + 0.00042088 prot_C4QX40 + 0.00042088 prot_C4R2M4 → AMP + H+ + PRPP | cytoplasm | - | PAS_chr1-1_0436 and PAS_chr2-2_0174 | -
guanosine phosphorylase (reversible) (No1) | alpha-D-ribose 1-phosphate(2-) + guanine + 1.7581e-06 prot_C4QW73 → guanosine + phosphate | cytoplasm | - | PAS_chr1-1_0132 | -
guanosine phosphorylase (No1) | guanosine + phosphate + 3.171e-07 prot_C4QW73 → alpha-D-ribose 1-phosphate(2-) + guanine | cytoplasm | - | PAS_chr1-1_0132 | -
inosine phosphorylase (reversible) (No1) | alpha-D-ribose 1-phosphate(2-) + hypoxanthine + 2.1872e-06 prot_C4QW73 → inosine + phosphate | cytoplasm | - | PAS_chr1-1_0132 | -
inosine phosphorylase (No1) | inosine + phosphate + 9.9206e-09 prot_C4QW73 → alpha-D-ribose 1-phosphate(2-) + hypoxanthine | cytoplasm | - | PAS_chr1-1_0132 | -
aldehyde dehydrogenase (isoamyl alcohol, NAD) (arm) | 3-methylbutanal + H+ + NADH → pmet_r_0179 | cytoplasm | - | PAS_chr2-1_0472 or PAS_chr3_1028 | -
aldehyde dehydrogenase (isoamyl alcohol, NAD) (No1) | 8.0515e-06 prot_C4R0S8 + pmet_r_0179 → isoamylol + NAD | cytoplasm | - | PAS_chr2-1_0472 | -
aldehyde dehydrogenase (isoamyl alcohol, NAD) (No2) | 8.0515e-06 prot_C4R6A5 + pmet_r_0179 → isoamylol + NAD | cytoplasm | - | PAS_chr3_1028 | -
acetyl-CoA C-acetyltransferase | 2 acetyl-CoA → acetoacetyl-CoA + CoA | cytoplasm | 2.3.1.9 | PAS_chr1-4_0304 | -
acetyl-CoA C-acetyltransferase (reversible) | acetoacetyl-CoA + CoA → 2 acetyl-CoA | cytoplasm | 2.3.1.9 | PAS_chr1-4_0304 | -
acetyl-CoA carboxylase, reaction (No1) | acetyl-CoA + ATP + bicarbonate + 9.2285e-06 prot_C4QXW1 + 9.2285e-06 prot_C4R4Y1 → ADP + H+ + malonyl-CoA + phosphate | cytoplasm | - | PAS_chr3_0569 and PAS_chr1-4_0249 | -
hydroxymethylglutaryl CoA synthase (No1) | acetoacetyl-CoA + acetyl-CoA + H2O + 6.0386e-05 prot_C4QZX5 → 3-hydroxy-3-methylglutaryl-CoA + CoA + H+ | cytoplasm | - | PAS_chr2-1_0191 | -
hydroxymethylglutaryl CoA reductase (No1) | 3-hydroxy-3-methylglutaryl-CoA + 2 H+ + 2 NADPH + 1.9026e-08 prot_C4R2G3 → (R)-mevalonate + CoA + 2 NADP(+) | cytoplasm | - | PAS_chr2-2_0476 | -
mevalonate kinase (atp) (No1) | (R)-mevalonate + ATP + 1.8408e-06 prot_C4QVH7 → (R)-5-phosphomevalonic acid + ADP + H+ | cytoplasm | - | PAS_chr1-3_0187 | -
phosphomevalonate kinase (No1) | (R)-5-phosphomevalonic acid + ATP + 8.1699e-05 prot_C4R264 → (R)-5-diphosphomevalonic acid + ADP | cytoplasm | - | PAS_chr2-2_0318 | -
mevalonate pyrophoshate decarboxylase (No1) | (R)-5-diphosphomevalonic acid + ATP + 4.7081e-05 prot_C4QX63 → ADP + CO2 + isopentenyl diphosphate + phosphate | cytoplasm | - | PAS_chr1-4_0003 | -
farnesyltranstransferase | farnesyl diphosphate + isopentenyl diphosphate → geranylgeranyl diphosphate + diphosphate | cytoplasm | 2.5.1.-, 2.5.1.1, 2.5.1.10, 2.5.1.29 | PAS_chr3_1007 | -
dimethylallyltranstransferase (No1) | isopentenyl diphosphate + prenyl diphosphate(3-) + 8.2919e-06 prot_C4QY32 → diphosphate + geranyl diphosphate | cytoplasm | - | PAS_chr1-4_0314 | -
geranyltranstransferase (No1) | geranyl diphosphate + isopentenyl diphosphate + 6.3857e-06 prot_C4QY32 → farnesyl diphosphate + diphosphate | cytoplasm | - | PAS_chr1-4_0314 | -
squalene synthase (No1) | 2 farnesyl diphosphate + H+ + NADPH + 0.00016835 prot_C4R470 → 2 diphosphate + NADP(+) + squalene | cytoplasm | - | PAS_chr3_0317 | -
isopentenyl-diphosphate D-isomerase (No1) | isopentenyl diphosphate + 9.2902e-09 prot_C4QYF6 → prenyl diphosphate(3-) | cytoplasm | - | PAS_chr1-4_0429 | -
isopentenyl-diphosphate D-isomerase (reversible) (No1) | prenyl diphosphate(3-) + 9.2902e-09 prot_C4QYF6 → isopentenyl diphosphate | cytoplasm | - | PAS_chr1-4_0429 | -
mevalonate kinase (ctp) (No1) | (R)-mevalonate + CTP + 1.9317e-06 prot_C4QVH7 → (R)-5-phosphomevalonic acid + CDP + H+ | cytoplasm | - | PAS_chr1-3_0187 | -
nucleoside diphosphate kinase (No1) | ATP + CDP + 1.3323e-07 prot_C4R300 → ADP + CTP | cytoplasm | - | PAS_chr2-2_0059 | -
mevalonate kinase (gtp) (No1) | (R)-mevalonate + GTP + 1.9317e-06 prot_C4QVH7 → (R)-5-phosphomevalonic acid + GDP + H+ | cytoplasm | - | PAS_chr1-3_0187 | -
mevalonate kinase (UTP) (No1) | (R)-mevalonate + UTP + 1.9317e-06 prot_C4QVH7 → (R)-5-phosphomevalonic acid + H+ + UDP | cytoplasm | - | PAS_chr1-3_0187 | -
malate synthase (No1) | acetyl-CoA + glyoxylate + H2O + 1.7253e-06 prot_C4R741 → (S)-malate + CoA + H+ | cytoplasm | - | PAS_chr4_0191 | -
acetyl-CoA synthetase (No2) | pmet_r_0112 + 2.9551e-08 prot_C4R1P7 → acetyl-CoA + AMP + diphosphate | cytoplasm | - | PAS_chr2-1_0767 | -
shikimate kinase (No1) | ATP + shikimate + 6.4901e-07 prot_C4R4R8 → 3-phosphoshikimic acid + ADP + H+ | cytoplasm | - | PAS_chr3_0506 | -
3-deoxy-D-arabino-heptulosonate 7-phosphate synthetase (No2) | 2.2769e-06 prot_C4R611 + pmet_r_0042 → 7-phospho-2-dehydro-3-deoxy-D-arabino-heptonic acid + phosphate | cytoplasm | - | PAS_chr3_0936 | -
phosphoglycerate mutase (No2) | 8.6806e-08 prot_C4R5P4 + pmet_r_0893 → 2-phospho-D-glyceric acid | cytoplasm | - | PAS_chr3_0826 | -
glycine hydroxymethyltransferase (reversible) (No2) | 4.3403e-07 prot_C4R8C2 + pmet_r_0502_REV → L-serine + THF | cytoplasm | - | PAS_chr4_0587 | -
glycine hydroxymethyltransferase (No2) | pmet_r_0502 + 4.3403e-07 prot_C4R8C2 → 5,10-methylenetetrahydrofolate + H2O + L-glycine | cytoplasm | - | PAS_chr4_0587 | -
mitochondrial alcohol dehydrogenase | acetaldehyde + H+ + NADH → ethanol + NAD | mitochondrion | 1.1.1.1 | PAS_chr2-1_0472 | -
aldehyde dehydrogenase (2-methylbutanol, NAD) | 2-methylbutanal + H+ + NADH → 2-methylbutanol + NAD | mitochondrion | 1.1.1.1 | PAS_chr2-1_0472 | -
aldehyde dehydrogenase (2-phenylethanol, NAD) | H+ + NADH + phenylacetaldehyde → 2-phenylethanol + NAD | mitochondrion | 1.1.1.1 | PAS_chr2-1_0472 | -
aldehyde dehydrogenase (2-phenylethanol, NADP) | H+ + NADPH + phenylacetaldehyde → 2-phenylethanol + NADP(+) | cytoplasm | 1.1.1.2 | PAS_chr4_0576 or PAS_chr1-1_0357 or PAS_c157_0001 | -
aldehyde dehydrogenase (3-aminopropanal, NAD) | 3-aminopropanal + H2O + NAD → beta-alanine + 2 H+ + NADH | cytoplasm | 1.2.1.3 | PAS_chr1-4_0064 or PAS_chr2-1_0453 | -
pantothenate synthase (arm) | (R)-pantoate + ATP + beta-alanine → pmet_r_0843 | cytoplasm | - | PAS_chr1-4_0198 or PAS_chr1-4_0592 or PAS_chr1-4_0118 or PAS_chr1-4_0661 or PAS_chr3_0496 | -
pantothenate synthase (No1) | pmet_r_0843 + 8.1699e-05 prot_C4QXQ8 → (R)-pantothenate + AMP + diphosphate + H+ | cytoplasm | - | PAS_chr1-4_0198 | -
pantothenate synthase (No2) | pmet_r_0843 + 8.1699e-05 prot_C4QYX7 → (R)-pantothenate + AMP + diphosphate + H+ | cytoplasm | - | PAS_chr1-4_0592 | -
pantothenate synthase (No3) | pmet_r_0843 + 8.1699e-05 prot_C4QXH4 → (R)-pantothenate + AMP + diphosphate + H+ | cytoplasm | - | PAS_chr1-4_0118 | -
pantothenate synthase (No4) | pmet_r_0843 + 8.1699e-05 prot_C4QXR9 → (R)-pantothenate + AMP + diphosphate + H+ | cytoplasm | - | PAS_chr1-4_0661 | -
pantothenate synthase (No5) | pmet_r_0843 + 8.1699e-05 prot_C4R4Q8 → (R)-pantothenate + AMP + diphosphate + H+ | cytoplasm | - | PAS_chr3_0496 | -
aldehyde dehydrogenase (acetylaldehyde, NAD) | acetaldehyde + H2O + NAD → acetate + 2 H+ + NADH | mitochondrion | 1.2.1.5 | PAS_chr3_0987 or PAS_chr4_0043 or PAS_chr2-1_0853 | -
aldehyde dehydrogenase (indole-3-acetaldehyde, NAD) | H2O + indol-3-ylacetaldehyde + NAD → 2 H+ + indole-3-acetate + NADH | mitochondrion | 1.2.1.5 | PAS_chr3_0987 or PAS_chr4_0043 or PAS_chr2-1_0853 | -
aldehyde dehydrogenase (isoamyl alcohol, NAD) | 3-methylbutanal + H+ + NADH → isoamylol + NAD | mitochondrion | 1.1.1.1 | PAS_chr2-1_0472 | -
aldehyde dehydrogenase (isobutyl alcohol, NAD) | H+ + isobutyraldehyde + NADH → isobutanol + NAD | mitochondrion | 1.1.1.1 | PAS_chr2-1_0472 | -
aldehyde dehydrogenase (phenylacetaldehyde, NAD) | H2O + NAD + phenylacetaldehyde → 2 H+ + NADH + phenylacetic acid | cytoplasm | 1.2.1.3 | PAS_chr2-1_0453 | -
aldehyde dehydrogenase (tryptophol, NAD) | H+ + indol-3-ylacetaldehyde + NADH → NAD + tryptophol | mitochondrion | 1.1.1.1 | PAS_chr2-1_0472 | -
Aminobutyraldehyde dehydrogenase | 4-aminobutanal + H2O + NAD → gamma-aminobutyrate + 2 H+ + NADH | mitochondrion | 1.2.1.5 | PAS_chr3_0987 or PAS_chr4_0043 or PAS_chr2-1_0853 | -
C-5 sterol desaturase | episterol + H+ + NADPH + oxygen → ergosta-5,7,24(28)-trien-3beta-ol + 2 H2O + NADP(+) | cytoplasm | 1.14.19.20 | PAS_chr1-4_0367 | -
cysteine synthase | hydrogen sulfide + O-acetyl-L-serine → acetate + H+ + L-cysteine | cytoplasm | 2.5.1.47, 2.5.1.49 | PAS_chr4_0330 | -
cystathionine gamma-synthase | L-cysteine + O-acetyl-L-homoserine → acetate + H+ + L-cystathionine | cytoplasm | 2.5.1.48 | PAS_chr2-1_0752 | -
cystathionine b-lyase | H2O + L-cystathionine → ammonium + L-homocysteine + pyruvate | cytoplasm | 4.4.1.8 | PAS_chr2-1_0358 | -
homocysteine S-methyltransferase | L-homocysteine + S-adenosyl-L-methionine → H+ + L-methionine + S-adenosyl-L-homocysteine | cytoplasm | 2.1.1.10 | PAS_chr4_0664 | -
methionine adenosyltransferase (No1) | ATP + H2O + L-methionine + 3.7037e-05 prot_C4R5U7 → diphosphate + phosphate + S-adenosyl-L-methionine | cytoplasm | - | PAS_chr3_0876 | -
uroporphyrinogen methyltransferase | 2 S-adenosyl-L-methionine + uroporphyrinogen III → H+ + precorrin-2 + 2 S-adenosyl-L-homocysteine | cytoplasm | 2.1.1.107 | PAS_chr1-3_0078 | -
sirohydrochlorin dehydrogenase (No1) | NAD + precorrin-2 + 0.0061728 prot_C4QXT3 → H+ + NADH + sirohydrochlorin | cytoplasm | - | PAS_chr1-4_0222 | -
sirohydrochlorin ferrochetalase (No1) | iron(2+) + sirohydrochlorin + 0.0061728 prot_C4QXT3 → 3 H+ + siroheme | cytoplasm | - | PAS_chr1-4_0222 | -
S-adenosyl-methionine delta-24-sterol-c-methyltransferase (No1) | S-adenosyl-L-methionine + zymosterol + 0.021368 prot_C4R4C9 → fecosterol + H+ + S-adenosyl-L-homocysteine | cytoplasm | - | PAS_chr3_0371 | -
5-methyltetrahydropteroyltriglutamate-homocysteine S-methyltransferase (No1) | 5-methyltetrahydropteroyltri-L-glutamic acid + L-homocysteine + 0.00061728 prot_C4QZU2 → L-methionine + tetrahydropteroyltri-L-glutamic acid | cytoplasm | - | PAS_chr2-1_0160 | -
methionine synthase (No1) | 5-methyltetrahydrofolate + L-homocysteine + 0.00061728 prot_C4QZU2 → H+ + L-methionine + THF | cytoplasm | - | PAS_chr2-1_0160 | -
FMN adenylyltransferase | ATP + FMN + H+ → diphosphate + FAD | cytoplasm | 2.7.7.2 | PAS_chr1-3_0240 | -
GTP cyclohydrolase II | GTP + 3 H2O → 2,5-diamino-4-hydroxy-6-(5-phosphoribosylamino)pyrimidine + diphosphate + formate + 2 H+ | cytoplasm | 3.5.4.25 | PAS_chr2-1_0736 | -
L-allo-threonine aldolase | L-allothreonine → acetaldehyde + L-glycine | cytoplasm | 4.1.2.48 | PAS_chr4_0112 | -
lanosterol synthase | (S)-2,3-epoxysqualene → lanosterol | cytoplasm | 5.4.99.7 | PAS_chr2-1_0391 | -
cytochrome P450 lanosterol 14-alpha-demethylase (NADP) (No1) | 2 H+ + lanosterol + 3 NADPH + 3 oxygen + 8.1699e-05 prot_C4R632 + 8.1699e-05 prot_C4R901 → 4,4-dimethyl-5alpha-cholesta-8,14,24-trien-3beta-ol + formate + 4 H2O + 3 NADP(+) | cytoplasm | - | PAS_chr3_0957 and PAS_chr4_0806 | -
C-14 sterol reductase | 4,4-dimethyl-5alpha-cholesta-8,14,24-trien-3beta-ol + H+ + NADPH → 14-demethyllanosterol + NADP(+) | cytoplasm | 1.3.1.70 | PAS_chr1-1_0411 | -
O-acetylhomoserine (thiol)-lyase | methanethiol + O-acetyl-L-homoserine → acetate + H+ + L-methionine | cytoplasm | 2.5.1.47, 2.5.1.49 | PAS_chr4_0330 | -
O-acetylhomoserine (thiol)-lyase | hydrogen sulfide + O-acetyl-L-homoserine → acetate + H+ + L-homocysteine | cytoplasm | 2.5.1.47, 2.5.1.49 | PAS_chr4_0330 | -
trans-pentaprenyltranstransferase | isopentenyl diphosphate + pentaprenyl diphosphate → diphosphate + hexaprenyl diphosphate | mitochondrion | 2.5.1.- | PAS_chr4_0819 | -
hydroxybenzoate octaprenyltransferase (No1) | 4-hydroxybenzoate [mitochondrion] + hexaprenyl diphosphate [mitochondrion] + 0.036619 prot_C4R445 [cytoplasm] → 3-hexaprenyl-4-hydroxybenzoic acid [mitochondrion] + diphosphate [mitochondrion] | several | - | PAS_chr3_0291 | -
peroxisomal acyl-CoA thioesterase (16:1) | H2O + palmitoleoyl-CoA(4-) → CoA + H+ + palmitoleate | peroxisome | 3.1.2.2 | PAS_chr2-1_0545 | -
peroxisomal acyl-CoA thioesterase (18:1) | H2O + oleoyl-CoA → CoA + H+ + oleate | peroxisome | 3.1.2.2 | PAS_chr2-1_0545 | -
acyl-CoA oxidase (palmitoleoyl-CoA) | oxygen + palmitoleoyl-CoA(4-) → hydrogen peroxide + trans-2,cis-9-hexadecadienoyl-CoA | peroxisome | 1.3.3.6 | PAS_chr1-4_0538 | -
acyl-CoA oxidase (oleoyl-CoA) | oleoyl-CoA + oxygen → hydrogen peroxide + trans-2,cis-9-octadecadienoyl-CoA | peroxisome | 1.3.3.6 | PAS_chr1-4_0538 | -
acetyl-CoA C-acyltransferase (acetyl-CoA) | CoA + acetoacetyl-CoA → 2 acetyl-CoA | peroxisome | 2.3.1.16 | PAS_chr2-2_0267 | -
acetyl-CoA C-acyltransferase (butanoyl-CoA) | CoA + 3-oxohexanoyl-CoA → acetyl-CoA + butanoyl-CoA | peroxisome | 2.3.1.16 | PAS_chr2-2_0267 | -
peroxisomal acyl-CoA thioesterase (4:0) | H2O + butanoyl-CoA → CoA + H+ + butyrate | peroxisome | 3.1.2.2 | PAS_chr2-1_0545 | -
acyl-CoA oxidase (butanoyl-CoA) | oxygen + butanoyl-CoA → hydrogen peroxide + but-2-enoyl-CoA | peroxisome | 1.3.3.6 | PAS_chr1-4_0538 | -
acetyl-CoA C-acyltransferase (hexanoyl-CoA) | CoA + 3-oxooctanoyl-CoA → acetyl-CoA + hexanoyl-CoA | peroxisome | 2.3.1.16 | PAS_chr2-2_0267 | -
peroxisomal acyl-CoA thioesterase (6:0) | H2O + hexanoyl-CoA → CoA + H+ + hexanoate | peroxisome | 3.1.2.2 | PAS_chr2-1_0545 | -

Subsystem: Biosynthesis of secondary metabolites